Organism: Helicobacter cetorum MIT 99-5656. Proteins placed by automatic annotation (unreviewed entries).

Sub-pathway: glycine from L-serine
Step 1 of 1: glycine hydroxymethyltransferase (EC 2.1.2.1). Genes: glyA (HCD_03015, I0ERQ0)
  (6R)-5,10-methylene-5,6,7,8-tetrahydrofolate + glycine + H2O = (6S)-5,6,7,8-tetrahydrofolate + L-serine [RHEA:15481]

Pathway: glycine biosynthesis (amino-acid biosynthesis) in Helicobacter cetorum MIT 99-5656.
